Pathway: RNA degradation - Xanthomonas phaseoli
KEGG pathway xph03018
Organism: Xanthomonas phaseoli (Prokaryotes > Bacteria > other Gammaproteobacteria > Xanthomonas)
Derived from the reference map by orthology, which does not show that the pathway is active here.
Class: Genetic Information Processing > Folding, sorting and degradation

The correct processing, quality control and turnover of cellular RNA molecules are critical to many aspects in the expression of genetic information. In eukaryotes, two major pathways of mRNA decay exist and both pathways are initiated by poly(A) shortening of the mRNA. In the 5' to 3' pathway, this is followed by decapping which then permits the 5' to 3' exonucleolytic degradation of transcripts. In the 3' to 5' pathway, the exosome, a large multisubunit complex, plays a key role. The exosome exists in archaeal cells, too. In bacteria, endoribonuclease E, a key enzyme involved in RNA decay and processing, organizes a protein complex called degradosome. RNase E or R interacts with the phosphate-dependent exoribonuclease polynucleotide phosphorylase, DEAD-box helicases, and additional factors in the RNA-degrading complex.

Genes
* XppCFBP6546P_09300 (XppCFBP6546_09300): RNA pyrophosphohydrolase [K08311; EC 3.6.1.-]
* XppCFBP6546P_02105 (XppCFBP6546_02105): Rne/Rng family ribonuclease [K08300; EC 3.1.26.12]
* rhlB (XppCFBP6546_15235): ATP-dependent RNA helicase RhlB [K03732; EC 5.6.2.7]
* eno (XppCFBP6546_18880): phosphopyruvate hydratase [K01689; EC 4.2.1.11]
* pnp (XppCFBP6546_22490): polyribonucleotide nucleotidyltransferase [K00962; EC 2.7.7.8]
* XppCFBP6546P_09550 (XppCFBP6546_09550): DEAD/DEAH box helicase [K11927; EC 5.6.2.7]
* XppCFBP6546P_16265 (XppCFBP6546_16265): DEAD/DEAH box helicase [K11927; EC 5.6.2.7]
* rnr (XppCFBP6546_03580): ribonuclease R [K12573; EC 3.1.13.1]
* XppCFBP6546P_21800 (XppCFBP6546_21800): DEAD/DEAH box helicase [K05592; EC 5.6.2.7]
* recQ (XppCFBP6546_03235): DNA helicase RecQ [K03654; EC 5.6.2.4]
* rho (XppCFBP6546_15225): transcription termination factor Rho [K03628]
* dnaK (XppCFBP6546_03825): molecular chaperone DnaK [K04043]
* groL (XppCFBP6546_09055): chaperonin GroEL [K04077; EC 5.6.1.7]
* hfq (XppCFBP6546_18960): RNA chaperone Hfq [K03666]
* ppk1 (XppCFBP6546_06265): polyphosphate kinase 1 [K00937; EC 2.7.4.1]
* ppk2 (XppCFBP6546_06810): polyphosphate kinase 2 [K22468; EC 2.7.4.34]
* pcnB (XppCFBP6546_19230): polynucleotide adenylyltransferase PcnB [K00970; EC 2.7.7.19]
